Malonyl-CoA biosynthesis in Zavarzinia aquatilis

Class: Lipid metabolism. Proteins placed by automatic annotation (unreviewed entries).

Sub-pathway: malonyl-CoA from acetyl-CoA
Step 1 of 1: biotin carboxylase (EC 6.3.4.14). Genes: accC (DKG74_01995, A0A317EHF6)
  N(6)-biotinyl-L-lysyl-[protein] + hydrogencarbonate + ATP = N(6)-carboxybiotinyl-L-lysyl-[protein] + ADP + phosphate + H(+) [RHEA:13501]
Step 1 of 1: acetyl-CoA carboxytransferase (EC 2.1.3.15). Genes: accA (DKG74_18560, A0A317DVC8), accD (DKG74_17385, A0A317E1L7)
  N(6)-carboxybiotinyl-L-lysyl-[protein] + acetyl-CoA = N(6)-biotinyl-L-lysyl-[protein] + malonyl-CoA [RHEA:54728]
